Organism: Solilutibacter pythonis. Proteins placed by automatic annotation (unreviewed entries).

Sub-pathway: dUMP from dCTP (dUTP route)
Step 1 of 2: dCTP deaminase (EC 3.5.4.13). Genes: dcd (EBB59_00215, A0A3M2I3W2)
  dCTP + H2O + H(+) = dUTP + NH4(+) [RHEA:22680]
Step 2 of 2: dUTP diphosphatase (EC 3.6.1.23). Genes: dut (EBB59_10770, A0A3M2HMG2)
  dUTP + H2O = dUMP + diphosphate + H(+) [RHEA:10248]

Pathway: dUMP biosynthesis (pyrimidine metabolism) in Solilutibacter pythonis.
